GMP biosynthesis in Nocardia colli

Class: Purine metabolism. Proteins placed by automatic annotation (unreviewed entries).

Sub-pathway: GMP from XMP (L-Gln route)
Step 1 of 1: GMP synthase (glutamine-hydrolyzing) (EC 6.3.5.2). Genes: guaA (F3087_23675, A0A5N0EAN0)
  XMP + L-glutamine + ATP + H2O = GMP + L-glutamate + AMP + diphosphate + 2 H(+) [RHEA:11680]
